Pathway: Selenocompound metabolism - Desulforamulus ruminis
KEGG pathway dru00450
Organism: Desulforamulus ruminis (Prokaryotes > Bacteria > Clostridia > Desulforamulus)
Derived from the reference map by orthology, which does not show that the pathway is active here.
Class: Metabolism > Metabolism of other amino acids

## Reactions
Hydrogen selenide => Selenophosphoric acid. ATP + Hydrogen selenide + H2O <=> AMP + Selenophosphoric acid + Orthophosphate (R03595, EC 2.7.9.3). Catalysed by selenide, water dikinase: Desru_2847.
L-Seryl-tRNA(Sec) + Selenophosphoric acid => L-Selenocysteinyl-tRNA(Sec). L-Seryl-tRNA(Sec) + Selenophosphoric acid <=> L-Selenocysteinyl-tRNA(Sec) + Orthophosphate (R08219, EC 2.9.1.1). Catalysed by L-seryl-tRNA(Ser) seleniumtransferase: Desru_1572.
Selenate => Adenylyl selenate. ATP + Selenate <=> Diphosphate + Adenylyl selenate (R04929, EC 2.7.7.4). Catalysed by sulfate adenylyltransferase: Desru_3378.
Selenohomocysteine => L-Selenomethionine. Selenohomocysteine + 5-Methyltetrahydropteroyltri-L-glutamate <=> L-Selenomethionine + Tetrahydropteroyltri-L-glutamate (R09365, EC 2.1.1.13, 2.1.1.14). Catalysed by 5-methyltetrahydrofolate--homocysteine methyltransferase: Desru_1547; 5-methyltetrahydropteroyltriglutamate--homocysteine methyltransferase: Desru_0884.
L-Selenomethionine => Selenomethionyl-tRNA(Met). ATP + L-Selenomethionine + tRNA(Met) <=> AMP + Diphosphate + Selenomethionyl-tRNA(Met) (R04773, EC 6.1.1.10). Catalysed by methionyl-tRNA synthetase: Desru_0119.
Selenite => Hydrogen selenide. Hydrogen selenide + 3 NADP+ + 3 H2O <=> Selenite + 3 NADPH + 5 H+ (R03596, EC 1.8.1.9). Catalysed by thioredoxin reductase (NADPH): Desru_2096, Desru_2223, Desru_2269.
Methylselenic acid => Methaneselenol. 2 NADPH + 2 H+ + Methylselenic acid <=> 2 NADP+ + 2 H2O + Methaneselenol (R09372, EC 1.8.1.9). Catalysed by thioredoxin reductase (NADPH): Desru_2096, Desru_2223, Desru_2269.
